Organism: Sapajus apella. Proteins placed by automatic annotation (unreviewed entries).

Sub-pathway: S-methyl-5-thio-alpha-D-ribose 1-phosphate from S-methyl-5'-thioadenosine (phosphorylase route)
Step 1 of 1: S-methyl-5'-thioadenosine phosphorylase (EC 2.4.2.28). Genes: MTAP (A0A6J3JNH1)
  S-methyl-5'-thioadenosine + phosphate = 5-(methylsulfanyl)-alpha-D-ribose 1-phosphate + adenine [RHEA:11852]

Sub-pathway: L-methionine from S-methyl-5-thio-alpha-D-ribose 1-phosphate
Step 1 of 6: S-methyl-5-thioribose-1-phosphate isomerase (EC 5.3.1.23). Genes: MRI1 (A0A6J3GVB7)
  5-(methylsulfanyl)-alpha-D-ribose 1-phosphate = 5-(methylsulfanyl)-D-ribulose 1-phosphate [RHEA:19989]
Step 2 of 6: methylthioribulose 1-phosphate dehydratase (EC 4.2.1.109). Genes: APIP (A0A6J3IAB3)
  5-(methylsulfanyl)-D-ribulose 1-phosphate = 5-methylsulfanyl-2,3-dioxopentyl phosphate + H2O [RHEA:15549]
Step 3 of 6: acireductone synthase (EC 3.1.3.77). Genes: ENOPH1 (A0A6J3ENC4)
  5-methylsulfanyl-2,3-dioxopentyl phosphate + H2O = 1,2-dihydroxy-5-(methylsulfanyl)pent-1-en-3-one + phosphate [RHEA:21700]
Step 5 of 6: acireductone dioxygenase (Fe(2+)-requiring) (EC 1.13.11.54); acireductone dioxygenase (Ni(2+)-requiring) (EC 1.13.11.53). Genes: ADI1 (A0A6J3J6V2)
  1,2-dihydroxy-5-(methylsulfanyl)pent-1-en-3-one + O2 = 4-methylsulfanyl-2-oxobutanoate + formate + 2 H(+) [RHEA:24504]
  1,2-dihydroxy-5-(methylsulfanyl)pent-1-en-3-one + O2 = 3-(methylsulfanyl)propanoate + CO + formate + 2 H(+) [RHEA:14161]

Pathway: L-methionine biosynthesis via salvage pathway (amino-acid biosynthesis) in Sapajus apella.
